Organism: Rattus norvegicus (translated from human by orthology)
Modification: phosphorylation
Evidence: text mining, prediction, high-throughput screens or automatic expansion of pathway diagrams; not curated as such by hand; the effect may be indirect

Proteins and sites reported downstream:
1. Dnm1l: Ser617 [Sparser; PMID 23939908]; Ser635 [Sparser; PMID 23939908]
2. XP+003753523: Ser534 [Sparser; PMID 24360018]

Upstream protein: Ywhag
Protein name: 14-3-3 protein gamma